Organism: Zea mays CML247
Source: MaizeGDB_E2P2_CML247 E2P2 pathway table (computationally predicted pathway/genome database)

Reactions in order:
1. S-adenosyl-L-methionine + (8S)-8-amino-7-oxononanoate <=> S-adenosyl-4-methylsulfanyl-2-oxobutanoate + (7R,8S)-diaminononanoate (EC 2.6.1.62)
   enzyme: adenosylmethionine--8-amino-7-oxononanoate transaminase, encoded by Zm00023ab424370
2. (7R,8S)-diaminononanoate + CO2 + ATP => dethiobiotin + phosphate + ADP + 3 H+ (EC 6.3.3.3)
   enzyme: dethiobiotin synthase, encoded by Zm00023ab424370
3. 2 S-adenosyl-L-methionine + a sulfurated [sulfur carrier] + dethiobiotin + 2 reduced [2Fe-2S] ferredoxin => an unsulfurated [sulfur carrier] + biotin + 2 5'-deoxyadenosine + 2 L-methionine + 2 oxidized [2Fe-2S] ferredoxin (EC 2.8.1.6)
   enzyme: biotin synthase, encoded by Zm00023ab038500, Zm00023ab105940, Zm00023ab203940, Zm00023ab209090, Zm00023ab209100, Zm00023ab287170, Zm00023ab319870, Zm00023ab328010, Zm00023ab384870

Genes (10): Zm00023ab424370, Zm00023ab038500, Zm00023ab105940, Zm00023ab203940, Zm00023ab209090, Zm00023ab209100, Zm00023ab287170, Zm00023ab319870, Zm00023ab328010, Zm00023ab384870

This is the pathway biotin biosynthesis from 8-amino-7-oxononanoate I

Identifier: PWY0-1507
Synonyms: biotin biosynthesis from 7-keto-8-aminopelargonate
Pathway class: Biotin Biosynthesis
Linked pathways: (8S)-8-amino-7-oxononanoate -> 8-amino-7-oxononanoate biosynthesis I; (8S)-8-amino-7-oxononanoate -> 8-amino-7-oxononanoate biosynthesis I
Evidence in the reference record: experimental

Summary (from the reference record of this pathway):
General information: biotin is a water soluble, heterocyclic cofactor for a small number of enzymes that facilitate the transfer of CO2 during carboxylation, decarboxylation and transcarboxylation reactions involved in fatty acid and carbohydrate metabolism [PMID 11706201, 15012185]. The biotin-requiring enzymes identified so far (including acetyl-CoA carboxylase, CPLX-6021, propionyl-CoA carboxylase, and pyruvate carboxylase) play essential roles in cell metabolism [PMID 8676868]. Biotin may also have functions in metabolism other than its mere catalytic role as an enzyme cofactor. It has been shown that biotin also carries out non-catalytic functions in the expression of methylcrotonyl-CoA carboxylase in Arabidopsis biotin-auxotroph mutants, by modulating and regulating gene expression [PMID 12644697]. Biotin biosynthesis is found in plants, bacteria (see BIOTIN-SYNTHESIS-PWY) and certain fungi. Although animals and most fungi cannot synthesize their own biotin, a daily intake is required for normal growth and development [PMID 11322938]. The biotin biosynthetic pathway has been explored in detail in bacteria (BIOTIN-SYNTHESIS-PWY). The ongoing success in sequencing whole genomes from other organisms has provided evidence that the general steps in bacterial biotin synthesis are conserved in plants [PMID 11322938]. About this pathway: The biotin pathway has been investigated using biotin-auxotroph mutants of bacteria and Arabidopsis thaliana. In Arabidopsis it could be shown that two enzymes correspond to certain mutations bio1 which has been shown to encode the biotin biosynthetic enzyme 7, 8-diaminopelargonic acid aminotransferase [PMID 8676868] and bio2 which encodes for the biotin synthase [PMID 8680961]. Biotin synthase is regarded as a key enzyme of the pathway. Despite of extensive studies the catalytic mechanism of this last step remains enigmatic and all the components involved in the reaction are not known yet. The reaction involves the insertion of a sulfur atom between the C 6 and C 9 of the imidazolidone ring of dethiobiotin and requires S-adenosyl-methionine (AdoMet) and a physiological reduction system to assemble the thiophene ring of biotin [PMID 0009501126]. During the reaction a radical species is generated by the reductive cleavage of AdoMet to introduce sulfur into dethiobiotin [PMID 11322938, 12714594]. The source of the sulfur in plants is not yet established but it has been proposed that biotin synthase itself may act as immediate sulfur donor hence proposing that biotin synthase is a reactant as well as a catalyst [PMID 9920791]. However, the biotin synthase activity could be clearly demonstrated in Arabidopsis utilizing the synthase and accessory proteins from E. coli [PMID 11706201]. It has been shown that mitochondrial components are necessary for the function of the enzyme, acting similar to the flavodoxin reduction system found in E. coli. The mitochondrial components identified were adrenodoxin, adrenodoxin reductase and cystein desulfurase (Nfs1) which proved to be essential for the plant biotin synthase reaction and accommodates the cellular location of the enzyme [PMID 12714594]. While the plant pathway is very similar to the bacterial one, a stable intermediate (9-mercaptodethiobiotin) was identified from cell cultures of lavender which differs from the pathway found in bacterial cells [PMID 8223585]. This compound is involved in the last step in biotin biosynthesis. The reaction, catalyzed by biotin synthase, is very complex and not yet fully understood. Furthermore, biotin synthase is the only enzyme of the pathway which has been investigated in plants on the molecular level [PMID 8680961, 9428635, 11706201, 12714594]. The enzyme catalyzing the first committed step of the biotin biosynthesis, i.e. 8-amino-7-oxononanoate synthase (AtbioF) is localised in the cytosol and not in the mitochondrium as is the last enzyme of the pathway biotin synthase. That strongly indicates that this pathway is compartimentalized which is also in contrast to the bacterial variant [PMID 16299174]. This complex spatial organization of biotin metabolism is comparable to the tetrahydrofolate biosynthesis (tetrahydrofolate biosynthesis II), another vitamin synthesized only by plants and microorganisms.
